One subsystem of Path2Models BMID000000142018, a genome-scale metabolic model of Hydra magnipapillata: 17 reactions and 20 genes.
The model assigns no subsystems; reactions are grouped by the KEGG pathway of their KEGG reaction, so a group may be only a fragment of its pathway. Arrows are two-way because the pipeline did not curate directions.

- H(+) + uracil + NADPH ⇌ NADP(+) + 5,6-dihydrouracil in the intracellular. 5,6-Dihydrouracil:NADP+ oxidoreductase (EC 1.3.1.1, 1.3.1.2), encoded by 100208911.
- H2O + 5,6-dihydrouracil ⇌ H(+) + N-carbamoyl-beta-alaninate in the intracellular. 5,6-Dihydrouracil amidohydrolase (EC 3.5.2.2), encoded by 100201224.
- 2 H(+) + H2O + N-carbamoyl-beta-alaninate ⇌ CO(2) + beta-alanine zwitterion + NH4(+) in the intracellular. N-Carbamoyl-beta-alanine amidohydrolase (EC 3.5.1.6), encoded by 100214222.
- carnosine zwitterion + H2O ⇌ L-histidine zwitterion + beta-alanine zwitterion in the intracellular. Nalpha-(beta-alanyl)-L-histidine hydrolase (EC 3.4.13.18, 3.4.13.20, 3.4.13.3), encoded by 100210621.
- 3-oxopropanoate + L-glutamate ⇌ beta-alanine zwitterion + 2-oxoglutarate in the intracellular. beta-alanine:2-oxoglutarate aminotransferase (EC 2.6.1.19, 2.6.1.55), encoded by 100205601.
- H(+) + L-aspartate(1-) ⇌ CO(2) + beta-alanine zwitterion in the intracellular. L-aspartate 1-carboxy-lyase (beta-alanine-forming) (EC 4.1.1.11, 4.1.1.15), encoded by 100199858.
- H2O + 3-ammoniopropanal + NAD(+) ⇌ 2 H(+) + NADH(2-) + beta-alanine zwitterion in the intracellular. 3-aminopropanal:NAD+ oxidoreductase (EC 1.2.1.-, 1.2.1.19, 1.2.1.3, 1.2.1.5, 1.2.1.8), encoded by 100198995 or 100205388 or 100205406 or 100214197 or 100208414.
- 3-oxopropanoate + L-alanine zwitterion ⇌ beta-alanine zwitterion + pyruvate in the intracellular. L-Alanine:3-oxopropanoate aminotransferase (EC 2.6.1.18), encoded by 100205601.
- H2O + 4-ammoniobutanal + NAD(+) ⇌ 2 H(+) + NADH(2-) + 4-aminobutanoate in the intracellular. 4-aminobutanal:NAD+ 1-oxidoreductase (EC 1.2.1.-, 1.2.1.19, 1.2.1.3), encoded by 100198995 or 100205388 or 100205406 or 100214197.
- CoA + 3-oxopropanoate + NAD(+) ⇌ NADH(2-) + CO(2) + acetyl-CoA(4-) in the intracellular. 3-Oxopropanoate:NAD+ oxidoreductase (decarboxylating, CoA-acetylating) (EC 1.2.1.-, 1.2.1.18, 1.2.1.27), encoded by 100210762.
- H(+) + malonyl-CoA(5-) ⇌ CO(2) + acetyl-CoA(4-) in the intracellular. malonyl-CoA carboxy-lyase (acetyl-CoA-forming) (EC 4.1.1.9), encoded by 100197808 or 100212282.
- CO(2) + acetyl-CoA(4-) + NADPH ⇌ CoA + 3-oxopropanoate + NADP(+) in the intracellular. 3-Oxopropanoate:NADP+ oxidoreductase (decarboxylating, CoA-acetylating) (EC 1.2.1.-, 1.2.1.18), encoded by 100210762.
- H(+) + NADH(2-) + uracil ⇌ 5,6-dihydrouracil + NAD(+) in the intracellular. 5,6-Dihydrouracil:NAD+ oxidoreductase (EC 1.3.1.1), encoded by 100208911.
- H(+) + 5'-S-methyl-5'-thioadenosine + spermine(4+) ⇌ spermidine(3+) + S-adenosylmethioninaminium in the intracellular. S-adenosylmethioninamine:spermidine 3-aminopropyltransferase (EC 2.5.1.16, 2.5.1.22), encoded by 100215302.
- H(+) + propionyl-CoA(4-) + FAD ⇌ H(+) + FADH2 + acryloyl-CoA(4-) in the intracellular. Propanoyl-CoA:(acceptor) 2,3-oxidoreductase (EC 1.3.8.7, 1.3.99.3), encoded by 100201412.
- H2O + acryloyl-CoA(4-) ⇌ 3-hydroxypropanoyl-CoA(4-) in the intracellular. 3-Hydroxypropionyl-CoA hydro-lyase (EC 4.2.1.116, 4.2.1.17), encoded by 100197152 or 100204825 or 100211063.
- H(+) + CoA + 3-hydroxypropanoate ⇌ 3-hydroxypropanoyl-CoA(4-) + H2O in the intracellular. R03158 (EC 3.1.2.4), encoded by 100212624.

Subsystem: beta-Alanine metabolism